MapMan bin: Protein homeostasis > ubiquitin-proteasome system > N-degron pathways > Ac/N-degron pathway > Doa10 E3 ubiquitin ligase complex > E2 ubiquitin-conjugating component Ubc32
Species: Micromonas commoda
Database: MapMan bin assignment (PLAZA 5.0)
Identifier: 19.2.1.1.1.2
Parent bin: Protein homeostasis > ubiquitin-proteasome system > N-degron pathways > Ac/N-degron pathway > Doa10 E3 ubiquitin ligase complex

Genes assigned to this bin (1):
- MCO14G158
